Protein lipoylation via endogenous pathway in Algoriphagus ornithinivorans

Class: Protein modification. Proteins placed by automatic annotation (unreviewed entries).

Sub-pathway: protein N(6)-(lipoyl)lysine from octanoyl-[acyl-carrier-protein]
Step 1 of 2: lipoyl(octanoyl) transferase (EC 2.3.1.181). Genes: lipB (SAMN04488519_11274, A0A1I5JFF6)
  octanoyl-[ACP] + L-lysyl-[protein] = N(6)-octanoyl-L-lysyl-[protein] + holo-[ACP] + H(+) [RHEA:17665]
Step 2 of 2: lipoyl synthase (EC 2.8.1.8). Genes: lipA (SAMN04488519_108237, A0A1I5IDK1)
  [[Fe-S] cluster scaffold protein carrying a second [4Fe-4S](2+) cluster] + N(6)-octanoyl-L-lysyl-[protein] + 2 oxidized [2Fe-2S]-[ferredoxin] + 2 S-adenosyl-L-methionine + 4 H(+) = [[Fe-S] cluster scaffold protein] + N(6)-[(R)-dihydrolipoyl]-L-lysyl-[protein] + 4 Fe(3+) + 2 hydrogen sulfide + 2 5'-deoxyadenosine + 2 L-methionine + 2 reduced [2Fe-2S]-[ferredoxin] [RHEA:16585]
